Glutamate metabolism in Bartonella rochalimae ATCC BAA 1498
Subsystem of EMBL GEMs Bartonella rochalimae ATCC BAA 1498, a genome-scale metabolic model of Bartonella rochalimae ATCC BAA 1498. It holds 4 reactions and 4 genes.
The model file names no subsystems; reactions are grouped by the subsystem or pathway that their identifiers have in BiGG, VMH, KEGG or MetaCyc, so a group may be only a fragment of its pathway.

- L-Glutamine + H2O => L-Glutamate + Ammonium in the periplasm. Glutaminase (EC 6.3.5.5), encoded by WP_035005572.1.
- ATP + L-Glutamate + Ammonium => ADP + L-Glutamine + H+ + Phosphate in the cytosol. Glutamine synthetase (EC 6.3.1.2), encoded by WP_035005695.1 or WP_035006337.1.
- L-Glutamine + H2O => L-Glutamate + Ammonium in the cytosol. Glutaminase (EC 6.3.5.5), encoded by WP_035005572.1.
- L-Glutamate + H2O + NAD+ => 2-Oxoglutarate + H+ + NADH + Ammonium in the cytosol. Glutamate dehydrogenase  NAD (EC 1.4.1.4), encoded by WP_035006472.1.

Genes: WP_035005695.1, WP_035006337.1, WP_035006472.1, WP_035005572.1